Carbohydrate-active enzymes of one genome, by CAZy family (locus or protein name [GenBank protein]).
Glycoside Hydrolases (GH) in 14 proteins; GlycosylTransferases (GT) in 62 proteins; Carbohydrate Esterases (CE) in 1 proteins; Auxiliary Activitys (AA) in 1 proteins; Carbohydrate-Binding Modules (CBM) in 2 proteins

GH3
  NLA06_14590 [UTF49770.1]
GH13
  NLA06_14535 [UTF49759.1]
GH23
  NLA06_07625 [UTF51743.1]
GH23+CBM50+CBM50+CBM50
  NLA06_13565 [UTF49580.1]
GH57
  NLA06_16195 [UTF50077.1]
GH77
  NLA06_14725 (MalQ) [UTF49797.1]
GH94
  NLA06_12400 [UTF49357.1]
GH102
  NLA06_11385 [UTF49176.1]
GH148
  NLA06_12715 [UTF49418.1]
GH186
  NLA06_11740 [UTF49235.1]
  NLA06_03170 [UTF50911.1]
GT2
  NLA06_11745 [UTF49236.1]
  NLA06_00425 [UTF50381.1]
  NLA06_03085 (MdoH) [UTF50894.1]
  NLA06_08840 [UTF48698.1]
  NLA06_12340 [UTF49345.1]
  NLA06_16305 [UTF50097.1]
  NLA06_15690 [UTF49981.1]
  NLA06_02105 [UTF50704.1]
  NLA06_05735 [UTF51389.1]
  NLA06_12725 [UTF49420.1]
  NLA06_12330 [UTF49343.1]
GT2+GT2
  NLA06_12325 [UTF49342.1]
GT4
  NLA06_16315 (fragment) [UTF50099.1]
  NLA06_12720 [UTF49419.1]
  NLA06_02140 [UTF50710.1]
  NLA06_08800 [UTF48691.1]
  NLA06_08640 [UTF48659.1]
  NLA06_11080 [UTF49117.1]
  NLA06_07495 [UTF51717.1]
  NLA06_12545 [UTF49386.1]
  NLA06_15040 [UTF49854.1]
  NLA06_16335 [UTF50103.1]
  NLA06_14525 [UTF49757.1]
  NLA06_12740 [UTF49423.1]
  NLA06_10385 [UTF48984.1]
  NLA06_16385 [UTF50113.1]
  NLA06_12735 [UTF49422.1]
  NLA06_05350 (fragment) [UTF51904.1]
  NLA06_11755 [UTF49238.1]
  NLA06_16330 [UTF50102.1]
  NLA06_16365 [UTF50109.1]
  NLA06_16325 (fragment) [UTF50101.1]
  NLA06_11750 [UTF49237.1]
  NLA06_14675 [UTF49787.1]
  NLA06_13455 [UTF49559.1]
  NLA06_09720 (fragment) [UTF48860.1]
  NLA06_02155 (PelF) [UTF50713.1]
GT5
  NLA06_12375 (GlgA) [UTF49352.1]
GT9
  NLA06_11760 [UTF49239.1]
  NLA06_03630 [UTF51001.1]
  NLA06_00510 [UTF50398.1]
  NLA06_08760 [UTF48683.1]
GT19
  NLA06_00800 (LpxB) [UTF50452.1]
GT26
  NLA06_05345 [UTF51316.1]
GT28
  NLA06_12950 (MurG) [UTF49464.1]
GT30
  NLA06_12280 [UTF49333.1]
GT35
  NLA06_14330 (GlgP) [UTF49720.1]
  NLA06_07290 [UTF51680.1]
GT41
  NLA06_09400 [UTF48802.1]
GT51
  NLA06_00410 (MtgA) [UTF50378.1]
  NLA06_16065 [UTF50053.1]
  NLA06_13145 (PbpC) [UTF49498.1]
GT66
  NLA06_16340 [UTF50104.1]
GT84+GH189+GH94
  NLA06_02240 [UTF50730.1]
GT107+GT107
  NLA06_04715 [UTF51198.1]
GT119
  NLA06_16690 (RodA) [UTF50171.1]
  NLA06_12955 (FtsW) [UTF49465.1]
GT121
  NLA06_05405 [UTF51326.1]
  NLA06_02125 [UTF50707.1]
  NLA06_16375 [UTF50111.1]
GT140
  NLA06_04735 [UTF51202.1]
GTnc
  NLA06_12345 [UTF49346.1]
CE11
  NLA06_13900 (LpxC) [UTF49641.1]
AA18
  NLA06_05125 [UTF51275.1]
CBM48+GH13
  NLA06_14730 (GlgB) [UTF49798.1]

Name of this entry: Desulfomicrobium sp. ZS1.